Multi-process regulation > Rop-GTPase regulatory system > ROP GTPase effector activities > GTPase effector (RIP)
Pisum sativum, MapMan bin assignment (PLAZA 5.0)

Identifier: 27.4.5.1
Parent bin: Multi-process regulation > Rop-GTPase regulatory system > ROP GTPase effector activities

Genes assigned to this bin (5):
- Psat1g001080
- Psat3g044520
- Psat5g277040
- Psat6g070440
- Psat7g222360
